ecHepG2 (ecModels, ecHepG2): Transport, lysosomal
Organism: Homo sapiens
94 reactions and 14 genes.

reaction | equation | compartment | EC | gene rule | PMID
HMR_3987 | chitobiose [extracellular] → chitobiose [lysosome] | several | - | - | -
HMR_4907 | ADP [lysosome] + ATP [cytosol] → ADP [cytosol] + ATP [lysosome] | several | - | - | -
HMR_5047 | Pi [lysosome] → Pi [cytosol] | several | - | SLC25A19 | -
HMR_5048 | arginine [lysosome] → arginine [cytosol] | several | - | SLC36A1 | -
HMR_5049 | asparagine [lysosome] → asparagine [cytosol] | several | - | SLC36A1 | -
HMR_5050 | aspartate [lysosome] → aspartate [cytosol] | several | - | SLC36A1 | -
HMR_5051 | cysteine [lysosome] → cysteine [cytosol] | several | - | SLC36A1 | -
HMR_5052 | glutamine [lysosome] → glutamine [cytosol] | several | - | SLC36A1 | -
HMR_5053 | glycine [lysosome] → glycine [cytosol] | several | - | SLC36A1 | -
HMR_5054 | histidine [lysosome] → histidine [cytosol] | several | - | SLC36A1 | -
HMR_5055 | leucine [lysosome] → leucine [cytosol] | several | - | SLC36A1 | -
HMR_5056 | lysine [lysosome] → lysine [cytosol] | several | - | SLC36A1 | -
HMR_5057 | methionine [lysosome] → methionine [cytosol] | several | - | SLC36A1 | -
HMR_5058 | phenylalanine [lysosome] → phenylalanine [cytosol] | several | - | SLC36A1 | -
HMR_5059 | proline [lysosome] → proline [cytosol] | several | - | SLC36A1 | -
HMR_5060 | serine [lysosome] → serine [cytosol] | several | - | SLC36A1 | -
HMR_5061 | tryptophan [lysosome] → tryptophan [cytosol] | several | - | SLC36A1 | -
HMR_5062 | tyrosine [lysosome] → tyrosine [cytosol] | several | - | SLC36A1 | -
HMR_5063 | valine [lysosome] → valine [cytosol] | several | - | SLC36A1 | -
HMR_5064 | alanine [lysosome] → alanine [cytosol] | several | - | SLC36A1 | -
HMR_5065 | isoleucine [lysosome] → isoleucine [cytosol] | several | - | SLC36A1 | -
HMR_5066 | threonine [lysosome] → threonine [cytosol] | several | - | SLC36A1 | -
HMR_5067 | glutamate [lysosome] → glutamate [cytosol] | several | - | SLC36A1 | -
HMR_5197 | albumin [extracellular] → albumin [lysosome] | several | - | - | -
HMR_5224 | STAR [cytosol] → STAR [lysosome] | several | - | - | -
HMR_5226 | GM2A [cytosol] → GM2A [lysosome] | several | - | - | -
HMR_5228 | apocytochrome-C [cytosol] → apocytochrome-C [lysosome] | several | - | - | -
HMR_7224 | heparan sulfate proteoglycan [extracellular] → heparan sulfate proteoglycan [lysosome] | several | - | - | -
HMR_7374 | keratan sulfate I [extracellular] → keratan sulfate I [lysosome] | several | - | - | -
HMR_7430 | mannose [lysosome] → mannose [cytosol] | several | - | - | -
HMR_7454 | keratan sulfate II (core 2-linked) [extracellular] → keratan sulfate II (core 2-linked) [lysosome] | several | - | - | -
HMR_7483 | keratan sulfate II (core 4-linked) [extracellular] → keratan sulfate II (core 4-linked) [lysosome] | several | - | - | -
HMR_7500 | chondroitin sulfate A (GalNAc4S-GlcA) proteoglycan [extracellular] → chondroitin sulfate A (GalNAc4S-GlcA) proteoglycan [lysosome] | several | - | - | -
HMR_7512 | chondroitin sulfate B - dermatan sulfate (IdoA2S-GalNAc4S) proteoglycan [extracellular] → chondroitin sulfate B - dermatan sulfate (IdoA2S-GalNAc4S) proteoglycan [lysosome] | several | - | - | -
HMR_7524 | chondroitin sulfate C (GalNAc6S-GlcA) proteoglycan [extracellular] → chondroitin sulfate C (GalNAc6S-GlcA) proteoglycan [lysosome] | several | - | - | -
HMR_7540 | chondroitin sulfate D (GlcNAc6S-GlcA2S) proteoglycan [extracellular] → chondroitin sulfate D (GlcNAc6S-GlcA2S) proteoglycan [lysosome] | several | - | - | -
HMR_7556 | chondroitin sulfate E (GalNAc4,6diS-GlcA) proteoglycan [extracellular] → chondroitin sulfate E (GalNAc4,6diS-GlcA) proteoglycan [lysosome] | several | - | - | -
HMR_7570 | hyaluronate [extracellular] → hyaluronate [lysosome] | several | - | - | -
HMR_7581 | PA6 [extracellular] → PA6 [lysosome] | several | - | - | -
HMR_7584 | n2m2nmasn [extracellular] → n2m2nmasn [lysosome] | several | - | - | -
HMR_7711: HMR 7711 | AMP [cytosol] → AMP [lysosome] | several | - | - | -
HMR_7720: HMR 7720 | CMP [cytosol] → CMP [lysosome] | several | - | - | -
HMR_7730 | CoA [cytosol] → CoA [lysosome] | several | - | - | -
HMR_7762 | H2O2 [cytosol] → H2O2 [lysosome] | several | - | - | -
HMR_7799 | ATP [cytosol] + 4 H+ [cytosol] + H2O [cytosol] → ADP [cytosol] + 4 H+ [lysosome] + Pi [cytosol] | several | - | ATP6V0A1 or ATP6V1H or ATP6AP1 or TCIRG1 or ATP6V0B or ATP6V0D1 or ATP6V0A2 or ATP6V0C | -
HMR_7924 | 10-formyl-THF-glu(7) [cytosol] → 10-formyl-THF-glu(7) [lysosome] | several | - | - | -
HMR_8125 | heptaglutamyl-folate(DHF) [cytosol] → heptaglutamyl-folate(DHF) [lysosome] | several | - | - | -
HMR_8127 | heptaglutamyl-folate(THF) [cytosol] → heptaglutamyl-folate(THF) [lysosome] | several | - | - | -
HMR_8858 | UDP [cytosol] → UDP [lysosome] | several | - | - | -
HMR_7711_REV: (reversible) | AMP [lysosome] → AMP [cytosol] | several | - | - | -
HMR_7720_REV: (reversible) | CMP [lysosome] → CMP [cytosol] | several | - | - | -
HMR_7730_REV: (reversible) | CoA [lysosome] → CoA [cytosol] | several | - | - | -
HMR_7762_REV: (reversible) | H2O2 [lysosome] → H2O2 [cytosol] | several | - | - | -
HMR_8858_REV: (reversible) | UDP [lysosome] → UDP [cytosol] | several | - | - | -
HMR_0791 | D-galactosyl-N-acylsphingosine [cytosol] → D-galactosyl-N-acylsphingosine [lysosome] | several | - | - | -
HMR_0791_REV: (reversible) | D-galactosyl-N-acylsphingosine [lysosome] → D-galactosyl-N-acylsphingosine [cytosol] | several | - | - | -
HMR_0831: HMR 0831 | GM1 [cytosol] → GM1 [lysosome] | several | - | - | -
HMR_0831_REV: (reversible) | GM1 [lysosome] → GM1 [cytosol] | several | - | - | -
HMR_0929 | PAPS [cytosol] → PAPS [lysosome] | several | - | - | -
HMR_0929_REV: (reversible) | PAPS [lysosome] → PAPS [cytosol] | several | - | - | -
HMR_1917 | cholesterol [cytosol] → cholesterol [lysosome] | several | - | HDLBP or NPC1 | -
HMR_1917_REV: (reversible) | cholesterol [lysosome] → cholesterol [cytosol] | several | - | HDLBP or NPC1 | -
HMR_7196 | H+ [cytosol] + N-acetylneuraminate [cytosol] → H+ [lysosome] + N-acetylneuraminate [lysosome] | several | - | SLC17A5 | -
HMR_7196_REV: (reversible) | H+ [lysosome] + N-acetylneuraminate [lysosome] → H+ [cytosol] + N-acetylneuraminate [cytosol] | several | - | SLC17A5 | -
HMR_7714 | adenosine [cytosol] → adenosine [lysosome] | several | - | SLC29A3 | -
HMR_7714_REV: (reversible) | adenosine [lysosome] → adenosine [cytosol] | several | - | SLC29A3 | -
HMR_7715: HMR 7715 | UMP [cytosol] → UMP [lysosome] | several | - | - | -
HMR_7715_REV: (reversible) | UMP [lysosome] → UMP [cytosol] | several | - | - | -
HMR_7718 | uridine [cytosol] → uridine [lysosome] | several | - | SLC29A3 | -
HMR_7718_REV: (reversible) | uridine [lysosome] → uridine [cytosol] | several | - | SLC29A3 | -
HMR_7722 | cytidine [cytosol] → cytidine [lysosome] | several | - | SLC29A3 | -
HMR_7722_REV: (reversible) | cytidine [lysosome] → cytidine [cytosol] | several | - | SLC29A3 | -
HMR_7724: HMR 7724 | dTMP [cytosol] → dTMP [lysosome] | several | - | - | -
HMR_7724_REV: (reversible) | dTMP [lysosome] → dTMP [cytosol] | several | - | - | -
HMR_7726 | thymidine [cytosol] → thymidine [lysosome] | several | - | SLC29A3 | -
HMR_7726_REV: (reversible) | thymidine [lysosome] → thymidine [cytosol] | several | - | SLC29A3 | -
HMR_7727: HMR 7727 | GMP [cytosol] → GMP [lysosome] | several | - | - | -
HMR_7727_REV: (reversible) | GMP [lysosome] → GMP [cytosol] | several | - | - | -
HMR_7729 | guanosine [cytosol] → guanosine [lysosome] | several | - | SLC29A3 | -
HMR_7729_REV: (reversible) | guanosine [lysosome] → guanosine [cytosol] | several | - | SLC29A3 | -
HMR_8200 | alpha-GalNAc-globoside [cytosol] → alpha-GalNAc-globoside [lysosome] | several | - | - | -
HMR_8200_REV: (reversible) | alpha-GalNAc-globoside [lysosome] → alpha-GalNAc-globoside [cytosol] | several | - | - | -
HMR_8208 | sulfatide galactocerebroside [cytosol] → sulfatide galactocerebroside [lysosome] | several | - | - | -
HMR_8208_REV: (reversible) | sulfatide galactocerebroside [lysosome] → sulfatide galactocerebroside [cytosol] | several | - | - | -
HMR_8216 | digalactosylceramide [cytosol] → digalactosylceramide [lysosome] | several | - | - | -
HMR_8216_REV: (reversible) | digalactosylceramide [lysosome] → digalactosylceramide [cytosol] | several | - | - | -
HMR_8590: HMR 8590 | maltotriose [cytosol] → maltotriose [lysosome] | several | - | - | -
HMR_8590_REV: (reversible) | maltotriose [lysosome] → maltotriose [cytosol] | several | - | - | -
HMR_8753 | methanol [cytosol] → methanol [lysosome] | several | - | - | -
HMR_8753_REV: (reversible) | methanol [lysosome] → methanol [cytosol] | several | - | - | -
HMR_8887 | glucuronate [cytosol] + H+ [cytosol] → glucuronate [lysosome] + H+ [lysosome] | several | - | SLC17A5 | -
HMR_8887_REV: (reversible) | glucuronate [lysosome] + H+ [lysosome] → glucuronate [cytosol] + H+ [cytosol] | several | - | SLC17A5 | -
HMR_8908 | H+ [cytosol] + L-iduronic acid [cytosol] → H+ [lysosome] + L-iduronic acid [lysosome] | several | - | SLC17A5 | -
HMR_8908_REV: (reversible) | H+ [lysosome] + L-iduronic acid [lysosome] → H+ [cytosol] + L-iduronic acid [cytosol] | several | - | SLC17A5 | -